PpGpp biosynthesis in Cellvibrio japonicus Ueda107

Class: Purine metabolism. Proteins placed by automatic annotation (unreviewed entries).

Sub-pathway: ppGpp from GDP
Step 1 of 1: guanosine-3',5'-bis(diphosphate) 3'-diphosphatase (EC 3.1.7.2). Genes: spoT (CJA_3571, B3PGX6)
  guanosine 3',5'-bis(diphosphate) + H2O = GDP + diphosphate + H(+) [RHEA:14253]
